L-lysine biosynthesis via DAP pathway in Microvirga flocculans

Class: Amino-acid biosynthesis. Proteins placed by automatic annotation (unreviewed entries).

Sub-pathway: (S)-tetrahydrodipicolinate from L-aspartate
Step 1 of 4: aspartate kinase (EC 2.7.2.4). Genes: GGR34_002295 (A0A7W6N8Q3)
  L-aspartate + ATP = 4-phospho-L-aspartate + ADP [RHEA:23776]
Step 2 of 4: aspartate-semialdehyde dehydrogenase (EC 1.2.1.11). Genes: asd (GGR34_003017, A0A7W6IH09)
  L-aspartate 4-semialdehyde + phosphate + NADP(+) = 4-phospho-L-aspartate + NADPH + H(+) [RHEA:24284]
Step 3 of 4: 4-hydroxy-tetrahydrodipicolinate synthase (EC 4.3.3.7). Genes: dapA (GGR34_001136, A0A7W6IEQ5)
  L-aspartate 4-semialdehyde + pyruvate = (2S,4S)-4-hydroxy-2,3,4,5-tetrahydrodipicolinate + H2O + H(+) [RHEA:34171]
Step 4 of 4: 4-hydroxy-tetrahydrodipicolinate reductase (EC 1.17.1.8). Genes: dapB (GGR34_002087, A0A7W6IFN0)
  (S)-2,3,4,5-tetrahydrodipicolinate + NADP(+) + H2O = (2S,4S)-4-hydroxy-2,3,4,5-tetrahydrodipicolinate + NADPH + H(+) [RHEA:35331]
  (S)-2,3,4,5-tetrahydrodipicolinate + NAD(+) + H2O = (2S,4S)-4-hydroxy-2,3,4,5-tetrahydrodipicolinate + NADH + H(+) [RHEA:35323]

Sub-pathway: LL-2,6-diaminopimelate from (S)-tetrahydrodipicolinate (succinylase route)
Step 1 of 3: 2,3,4,5-tetrahydropyridine-2,6-dicarboxylate N-succinyltransferase (EC 2.3.1.117). Genes: dapD (GGR34_002202, A0A7W6IFK0)
  (S)-2,3,4,5-tetrahydrodipicolinate + succinyl-CoA + H2O = (S)-2-succinylamino-6-oxoheptanedioate + CoA [RHEA:17325]
Step 3 of 3: succinyl-diaminopimelate desuccinylase (EC 3.5.1.18). Genes: dapE (GGR34_002203, A0A7W6IFG6)
  N-succinyl-(2S,6S)-2,6-diaminopimelate + H2O = (2S,6S)-2,6-diaminopimelate + succinate [RHEA:22608]

Sub-pathway: DL-2,6-diaminopimelate from LL-2,6-diaminopimelate
Step 1 of 1: diaminopimelate epimerase (EC 5.1.1.7). Genes: dapF (GGR34_003026, A0A7W6N950)
  (2S,6S)-2,6-diaminopimelate = meso-2,6-diaminopimelate [RHEA:15393]

Sub-pathway: L-lysine from DL-2,6-diaminopimelate
Step 1 of 1: diaminopimelate decarboxylase (EC 4.1.1.20). Genes: lysA (GGR34_000017, A0A7W6N6J5)
  meso-2,6-diaminopimelate + H(+) = L-lysine + CO2 [RHEA:15101]
